# RNA processing > messenger ribonucleoparticle (mRNP) export > TREX/THO mRNP trafficking complex > THO subcomplex > component THOC6

Organism: Ananas comosus
Source: MapMan bin assignment (PLAZA 5.0)

Genes assigned to this bin (1):
- LOC109718888 (THO complex subunit 6)

Identifier: 16.10.1.1.5
Parent bin: RNA processing > messenger ribonucleoparticle (mRNP) export > TREX/THO mRNP trafficking complex > THO subcomplex
